Spermidine biosynthesis in Chitinophaga jiangningensis

Class: Amine and polyamine biosynthesis. Proteins placed by automatic annotation (unreviewed entries).

Sub-pathway: spermidine from putrescine
Step 1 of 1: spermidine synthase (EC 2.5.1.16). Genes: speE (SAMN05444266_11534, A0A1M7MWI6)
  S-adenosyl 3-(methylsulfanyl)propylamine + putrescine = S-methyl-5'-thioadenosine + spermidine + H(+) [RHEA:12721]
